L-lysine biosynthesis via AAA pathway in Phaeodactylibacter luteus

Class: Amino-acid biosynthesis. Proteins placed by automatic annotation (unreviewed entries).

Sub-pathway: L-lysine from L-alpha-aminoadipate (fungal route)
Step 3 of 3: saccharopine dehydrogenase (NAD(+), L-lysine-forming) (EC 1.5.1.7). Genes: FRY97_11290 (A0A5C6RMQ1)
  L-saccharopine + NAD(+) + H2O = L-lysine + 2-oxoglutarate + NADH + H(+) [RHEA:12440]
